Porphyrin metabolism - Stenotrophomonas aracearum
KEGG pathway sarc00860
Organism: Stenotrophomonas aracearum (Prokaryotes > Bacteria > other Gammaproteobacteria > Stenotrophomonas)
The steps and any description are KEGG's general ones. This genome's genes are matched to them by orthology.
Only part of this genome's gene assignments is listed here.
Class: Metabolism > Metabolism of cofactors and vitamins

Heme biosynthesis, plants and bacteria, glutamate => heme (module M00121, complete in this genome)
Step 1: L-Glutamate => L-Glutamyl-tRNA(Glu). tRNA(Glu) + L-Glutamate + ATP <=> L-Glutamyl-tRNA(Glu) + Diphosphate + AMP (R05578, EC 6.1.1.17). Catalysed by glutamyl-tRNA synthetase: gltX (PDM28_06155).
Step 2: L-Glutamyl-tRNA(Glu) => (S)-4-Amino-5-oxopentanoate. L-Glutamyl-tRNA(Glu) + NADPH + H+ <=> (S)-4-Amino-5-oxopentanoate + tRNA(Glu) + NADP+ (R04109, EC 1.2.1.70). Catalysed by glutamyl-tRNA reductase: hemA (PDM28_03845).
Step 3: (S)-4-Amino-5-oxopentanoate => 5-Aminolevulinate. 5-Aminolevulinate <=> (S)-4-Amino-5-oxopentanoate (R02272, EC 5.4.3.8). Catalysed by glutamate-1-semialdehyde 2,1-aminomutase: hemL (PDM28_15390).
Step 4: 5-Aminolevulinate => Porphobilinogen. 2 5-Aminolevulinate <=> Porphobilinogen + 2 H2O (R00036, EC 4.2.1.24). Catalysed by porphobilinogen synthase: hemB (PDM28_18220).
Step 5: Porphobilinogen => Hydroxymethylbilane. 4 Porphobilinogen + H2O <=> Hydroxymethylbilane + 4 Ammonia (R00084, EC 2.5.1.61). Catalysed by hydroxymethylbilane synthase: hemC (PDM28_16540).
Step 6: Hydroxymethylbilane => Uroporphyrinogen III. Reaction R03165.
Step 7: Uroporphyrinogen III => Coproporphyrinogen III. Uroporphyrinogen III <=> Coproporphyrinogen III + 4 CO2 (R03197, EC 4.1.1.37). Catalysed by uroporphyrinogen decarboxylase: hemE (PDM28_14225).
Step 8: Coproporphyrinogen III => Protoporphyrinogen IX. Coproporphyrinogen III + Oxygen <=> Protoporphyrinogen IX + 2 CO2 + 2 H2O (R03220, EC 1.3.3.3). Catalysed by coproporphyrinogen III oxidase: hemF (PDM28_18690). Alternatively: Coproporphyrinogen III + 2 S-Adenosyl-L-methionine <=> Protoporphyrinogen IX + 2 CO2 + 2 L-Methionine + 2 5'-Deoxyadenosine (R06895, EC 1.3.98.3). Catalysed by oxygen-independent coproporphyrinogen III oxidase: hemN (PDM28_07110).
Step 9: Protoporphyrinogen IX => Protoporphyrin. Reaction R03222 or R09489 or R12605.
Step 10: Protoporphyrin => Heme. Protoporphyrin + Fe2+ <=> Heme + 2 H+ (R00310, EC 4.98.1.1). Catalysed by protoporphyrin/coproporphyrin ferrochelatase: hemH (PDM28_18995).

Further reactions
- Hydrogenobyrinate a,c diamide => Cob(II)yrinate a,c diamide. Hydrogenobyrinate a,c diamide + Cobalt ion + ATP + H2O <=> Cob(II)yrinate a,c diamide + Orthophosphate + ADP + H+ (R05227, EC 6.6.1.2). Catalysed by cobaltochelatase CobS: cobS (PDM28_00240); cobaltochelatase CobT: PDM28_00245.
- Coproporphyrin III => Fe-coproporphyrin III. Fe-coproporphyrin III + 2 H+ <=> Coproporphyrin III + Fe2+ (R11329, EC 4.99.1.9). Catalysed by protoporphyrin/coproporphyrin ferrochelatase: hemH.
- Uroporphyrinogen I => Coproporphyrinogen I. Uroporphyrinogen I <=> Coproporphyrinogen I + 4 CO2 (R04972, EC 4.1.1.37). Catalysed by uroporphyrinogen decarboxylase: hemE.
- Heme => Heme O. Heme + H2O + trans,trans-Farnesyl diphosphate <=> Heme O + Diphosphate (R07411, EC 2.5.1.141). Catalysed by heme o synthase: cyoE (PDM28_02080).

Modules complete in this genome
- Heme biosynthesis, plants and bacteria, glutamate => heme (M00121)
